MapMan bin: Cell cycle organisation > cytokinesis > phragmoplast disassembly > Katanin ATP-dependent microtubule severing complex
Species: Physcomitrium patens
Database: MapMan bin assignment (PLAZA 5.0)
Identifier: 13.4.4.2
Parent bin: Cell cycle organisation > cytokinesis > phragmoplast disassembly
Child terms with annotated genes: Cell cycle organisation > cytokinesis > phragmoplast disassembly > Katanin ATP-dependent microtubule severing complex > catalytic component (1); Cell cycle organisation > cytokinesis > phragmoplast disassembly > Katanin ATP-dependent microtubule severing complex > regulatory component (2)

Cell cycle organisation > cytokinesis > phragmoplast disassembly > Katanin ATP-dependent microtubule severing complex > catalytic component (1):
- LOC112287068 (katanin p60 ATPase-containing subunit A1)

Cell cycle organisation > cytokinesis > phragmoplast disassembly > Katanin ATP-dependent microtubule severing complex > regulatory component (2):
LOC112273266, LOC112276949
